Polyisoprenoid biosynthesis

Organism: Cajanus cajan
Source: Plant Reactome R-CCA-1119367; GO: isoprenoid biosynthetic process (GO:0008299)

Inferred computationally, by protein orthology, from the curated rice pathway; names of forms and residue numbers follow that pathway's proteins.

Part of: Secondary metabolism

Steps (the source gives no order):

Step 1. isopentenyl-diphosphate delta-isomerase
Equation: IPPP => DMAPP
Location: plastid stroma
Catalysed by: C.cajan_18222, isopentenyl-diphosphate delta-isomerase activity (EC 5.3.3.2)
Where:
  IPPP = isopentenyl diphosphate(3-)
  DMAPP = prenyl diphosphate
Follows, from another pathway: 1-hydroxy-2-methyl-2-(E)-butenyl 4-diphosphate+NAD(P)H+H+->delta3-isopentenyl-PP+NAD(P)++H2O (in Methylerythritol phosphate pathway)

Step 2. a trans-polyisoprenyln-PP+delta3-isopentenyl-PP->a trans-polyisoprenyln-PP+diphosphate
Equation: a trans-polyisoprenyln-PP + IPPP => a trans-polyisoprenyln-PP + PPi
Location: plastid stroma
Catalysed by: C.cajan_40330, transferase activity, transferring alkyl or aryl (other than methyl) groups (EC 2.5, 2.5.1)

Step 3. di-trans,poly-cis-decaprenylcistransferase
Equation: a cis,trans-polyisoprenyln-PP + IPPP => a cis,trans-polyisoprenyln-PP + PPi
Location: plastid stroma
Catalysed by: C.cajan_34012, transferase activity, transferring alkyl or aryl (other than methyl) groups (EC 2.5, 2.5.1)

Genes (3): C.cajan_18222, C.cajan_34012, C.cajan_40330